Organism: Pectinatus brassicae. Proteins placed by automatic annotation (unreviewed entries).

Member: N-acetylmuramic acid 6-phosphate etherase (EC 4.2.1.126). Genes: murQ (HNR32_002379, A0A840ULZ9)
  N-acetyl-D-muramate 6-phosphate + H2O = N-acetyl-D-glucosamine 6-phosphate + (R)-lactate [RHEA:26410]

Pathway: N-acetylmuramate degradation (amino-sugar metabolism) in Pectinatus brassicae.
